Organism: Mus musculus (translated from human by orthology)
Evidence: text mining, prediction, high-throughput screens or automatic expansion of pathway diagrams; not curated as such by hand

Text-mined or predicted regulation:
1. Ebf1 (Transcription factor COE1) induces transcription of [this gene product] [GEREDB; PMID 10477305, 20457148]
2. Bptf induces transcription of [this gene product] [IntAct, DoRothEA confidence D; PMID 14609955]
3. Foxa1 (Hepatocyte nuclear factor 3-alpha) induces transcription of [this gene product] [GEREDB, PAZAR, DoRothEA confidence D; PMID 17596284]
4. Foxa2 (Hepatocyte nuclear factor 3-beta) induces transcription of [this gene product] [GEREDB; PMID 17596284]
5. Transcription factors without a cited paper, each regulates transcription of [this gene product]: Cebpa, Ctcf, Egr1, Esr1, Fos, Gata3, Mitf, Stat1, Tfap2c, Tp53 [PAZAR, DoRothEA confidence D]; Ctbp2, Suz12, Tcf12 [ENCODE-proximal]; E2f1 [RegNetwork, TRED, DoRothEA confidence D]; Pcgf2, Prdm14 [ReMap, DoRothEA confidence D]

Target: En1
Identifier: P09065
Protein name: Homeobox protein engrailed-1